Carbohydrate-active enzymes of one genome, by CAZy family (locus or protein name [GenBank protein]).
Glycoside Hydrolases (GH) in 13 proteins; GlycosylTransferases (GT) in 23 proteins; Carbohydrate Esterases (CE) in 1 proteins; Carbohydrate-Binding Modules (CBM) in 2 proteins

GH5
  TES1_1923 [AHF81298.1]
GH13
  TES1_1436 [AHF80814.1]
GH38
  TES1_1106 [AHF80490.1]
GH57
  TES1_0044 [AHF79441.1]
  TES1_1662 [AHF81038.1]
  TES1_1899 [AHF81274.1]
  TES1_0024 [AHF79423.1]
GH122
  TES1_1922 [AHF81297.1]
GH130
  TES1_0356 [AHF79750.1]
GH166
  TES1_0394 [AHF79788.1]
GH176
  TES1_0357 [AHF79751.1]
GH191
  TES1_0971 [AHF80355.1]
GT2
  TES1_1039 [AHF80423.1]
  TES1_1885 [AHF81260.1]
  TES1_1735 [AHF81110.1]
  TES1_0555 [AHF79945.1]
  TES1_0577 [AHF79967.1]
  TES1_2036 [AHF81411.1]
GT4
  TES1_1361 [AHF80739.1]
  TES1_1131 [AHF80515.1]
  TES1_0736 [AHF80122.1]
  TES1_1886 [AHF81261.1]
  TES1_1927 [AHF81302.1]
  TES1_2034 [AHF81409.1]
  TES1_1888 [AHF81263.1]
  TES1_2030 [AHF81405.1]
  TES1_2032 [AHF81407.1]
  TES1_2033 [AHF81408.1]
  TES1_2035 [AHF81410.1]
GT5
  TES1_1656 [AHF81032.1]
GT35
  TES1_0299 [AHF79693.1]
GT55
  TES1_0131 [AHF79528.1]
GT66
  TES1_2025 [AHF81400.1]
  TES1_0603 [AHF79991.1]
GT81
  TES1_1828 [AHF81203.1]
CE9
  TES1_0702 [AHF80088.1]
CBM48+CBM34+GH13
  TES1_1658 [AHF81034.1]

This is Thermococcus paralvinellae ES1.